Gluconeogenesis in Duganella alba

Class: Carbohydrate biosynthesis. Proteins placed by automatic annotation (unreviewed entries).

Member: phosphoenolpyruvate carboxykinase (GTP) (EC 4.1.1.32). Genes: pckG (GJ697_15855, A0A6L5QI38)
  oxaloacetate + GTP = phosphoenolpyruvate + GDP + CO2 [RHEA:10388]
Member: pyruvate, water dikinase (EC 2.7.9.2). Genes: ppsA (GJ697_17040, A0A6L5QIL6)
  pyruvate + ATP + H2O = phosphoenolpyruvate + AMP + phosphate + 2 H(+) [RHEA:11364]
Member: glucose-6-phosphate isomerase (EC 5.3.1.9). Genes: pgi (GJ697_10200, A0A6L5QEP2)
  alpha-D-glucose 6-phosphate = beta-D-fructose 6-phosphate [RHEA:11816]
Member: triose-phosphate isomerase (EC 5.3.1.1). Genes: tpiA (GJ697_07340, A0A6L5QDE6)
  D-glyceraldehyde 3-phosphate = dihydroxyacetone phosphate [RHEA:18585]
